One subsystem of AGORA2 Tatumella ptyseos ATCC 33301, a genome-scale metabolic model of Tatumella ptyseos ATCC 33301, version 2.01: 4 reactions and 4 genes.

reaction | equation | compartment | EC | gene rule | PMID
2,3-dihydroxybenzoate adenylate synthase | 2,3-Dihydroxybenzoate + ATP + H+ → (2,3-Dihydroxybenzoyl)adenylate + Diphosphate | cytosol | 2.7.7.58 | g.206562.CDS.476 | -
NG,NG-Dimethyl-L-arginine dimethylamidohydrolase | NG,NG-Dimethyl-L-arginine + H2O ⇌ L-citrulline + Dimethylamine | cytosol | 3.5.3.18 | g.206562.CDS.415 | -
NADPH protein-disulfide oxidoreductase | NADP+ + Protein dithiol ⇌ H+ + NADPH + Protein disulfide | cytosol | - | g.206562.CDS.3463 | -
Peptide-methionine thioredoxin-disulfide S-oxidoreductase | H2O + Peptide-L-methionine + Oxidized thioredoxin ⇌ Peptide-L-methionine (R)-S-oxide + Reduced thioredoxin | cytosol | - | g.206562.CDS.1006 | -

Genes: g.206562.CDS.476, g.206562.CDS.415, g.206562.CDS.3463, g.206562.CDS.1006

Subsystem: Others